# Quorum sensing - Staphylococcus lloydii
KEGG pathway sllo02024
Organism: Staphylococcus lloydii (Prokaryotes > Bacteria > Bacilli > Staphylococcus)
Projected from a reference pathway through KEGG orthologs, so not all of it need apply to this organism.
Class: Cellular Processes > Cellular community - prokaryotes

Quorum sensing (QS) is a regulatory system that allows bacteria to share information about cell density and adjust gene expression accordingly. All QS bacteria produce and release chemical signal molecules called autoinducers (AIs) that increase in concentration as a function of cell density. The most commonly studied AIs belong to one of the following three categories: acylated homoserine lactones, also referred to as AI-1, used by Gram-negative bacteria; peptide signals, used by Gram-positive bacteria; and AI-2, used by both Gram-negative and Gram-positive bacteria. QS can be divided into at least 4 steps: production of AIs by the bacterial cell; release of AIs, either actively or passively, into the surrounding environment; recognition of AIs by specific receptors; and leading to changes in gene regulation once they exceed a threshold concentration. The processes controlled by QS include virulence, competence, conjugation, antibiotic production, motility, sporulation, and biofilm formation.

Interactions and regulation (reference wiring, genes placed by orthology)
* ISP08_04435 [agrD] is linked to ISP08_04430 [agrC] via AIP-1/AIP-2/AIP-3.
* ISP08_04430 [agrC] activates ISP08_04425 [agrA] by phosphorylation.
* ISP08_04425 [agrA] induces expression of ISP08_04425 [agrA], ISP08_04430 [agrC], ISP08_04435 [agrD], ISP08_04440 [agrB] and ISP08_00945 [psmB].
* ISP08_03960 [luxS] is linked to R-THMF (relation type not given).
* ISP08_04440 [agrB] is linked to ISP08_04430 [agrC] via GBAP.
* ISP08_04425 [agrA] induces expression of ISP08_02125 [sspA].

Genes
* ISP08_03960: S-ribosylhomocysteine lyase [K07173; EC 4.4.1.21]
* hfq (ISP08_07585): RNA chaperone Hfq [K03666]
* ISP08_07290: anthranilate synthase component I [K01657; EC 4.1.3.27]
* ISP08_07285: aminodeoxychorismate/anthranilate synthase component II [K01658; EC 4.1.3.27]
* ISP08_01955: N-acyl homoserine lactonase family protein [K13075; EC 3.1.1.81]
* ISP08_01510: AMP-binding protein [K01897; EC 6.2.1.3]
* ribD (ISP08_05435): bifunctional diaminohydroxyphosphoribosylaminopyrimidine deaminase/5-amino-6-(5-phosphoribosylamino)uracil reductase RibD [K11752; EC 3.5.4.26, 1.1.1.193]
* ISP08_04435: cyclic lactone autoinducer peptide [K07800]
* ISP08_04440: accessory gene regulator AgrB [K07813]
* ISP08_04430: GHKL domain-containing protein [K07706; EC 2.7.13.3]
* ISP08_04425: response regulator transcription factor [K07707]
* ISP08_00945: beta-class phenol-soluble modulin [K20337]
* ISP08_05470: MarR family transcriptional regulator [K20338]
* ISP08_09005: peptide ABC transporter substrate-binding protein [K15580]
* ISP08_09025: ABC transporter permease [K15581]
* ISP08_09020: ABC transporter permease [K15582]
* ISP08_09015: ABC transporter ATP-binding protein [K15583]
* ISP08_09010: ABC transporter ATP-binding protein [K10823]
* yidC (ISP08_04180): membrane protein insertase YidC [K03217]
* ISP08_02125: serine protease [K01318; EC 3.4.21.19]
* ISP08_08825: competence protein ComK [K02250]
* secDF (ISP08_06065): protein translocase subunit SecDF [K12257]
* secE (ISP08_11175): preprotein translocase subunit SecE [K03073]
* secG (ISP08_09865): preprotein translocase subunit SecG [K03075]
* secY (ISP08_03595): preprotein translocase subunit SecY [K03076]
* yajC (ISP08_06060): preprotein translocase subunit YajC [K03210]
* secA (ISP08_10010): preprotein translocase subunit SecA [K03070; EC 7.4.2.8]
* ftsY (ISP08_07935): signal recognition particle-docking protein FtsY [K03110]
* ffh (ISP08_07925): signal recognition particle protein [K03106; EC 3.6.5.4]

Compounds on the reference map, across all species
Oxygen; Orthophosphate; Sulfate; Succinate semialdehyde; 4-Aminobutanoate; L-Noradrenaline; L-Adrenaline; L-Fucose; N-Butyryl-L-homoserine lactone; N-(3-Oxooctanoyl)homoserine lactone; N-Heptanoylhomoserine lactone; N-(3-Hydroxy-7-cis-tetradecenoyl)homoserine lactone; 2-Heptyl-3-hydroxy-quinolone; AI-2; 3',5'-Cyclic diGMP; CAI-1; N-Acyl-L-homoserine lactone; cis-11-Methyl-2-dodecenoic acid; 2-Heptyl-4(1H)-quinolone; N-(4-Coumaroyl)-L-homoserine lactone; (4S)-4-Hydroxy-5-phosphooxypentane-2,3-dione; N-(3-Hydroxybutanoyl)-L-homoserine lactone; N-Hexanoyl-L-homoserine lactone; N-(3-Oxohexanoyl)-L-homoserine lactone; N-Octanoyl-L-homoserine lactone; N-3-Hydroxyoctanoyl-L-homoserine lactone; N-3-Oxo-dodecanoyl-L-homoserine lactone; cis-2-Dodecenoic acid; AIP-1; CSP; CSP; Blp; SHP2; SHP3; cCF10; iCF10; cAD1; iAD1; ComX pheromone; PhrA pentapeptide; PhrC pentapeptide; PhrE pentapeptide; PhrF pentapeptide; PhrG pentapeptide; PhrH pentapeptide; PhrK pentapeptide; NprX peptide; PapR peptide; AIP-2; AIP-3; AIP-4; AgrD peptide; AgrD1 peptide; GBAP; R-THMF

Related pathways
* Flagellar assembly
